Carbon metabolism in Yarrowia lipolytica CLIB122 (part 2 of 2)
Subsystem of eciYali_batch (ecModels, model), a genome-scale metabolic model of Yarrowia lipolytica CLIB122. It holds 223 reactions and 91 genes.

- pmet_y000916 + 0.00042088 prot_Q6C0G0 + 0.00042088 prot_Q6CER7 => AMP + H+ + PRPP in the cytoplasm. phosphoribosylpyrophosphate synthetase (No2), encoded by YALI0F25047g and YALI0B13552g.
- D-xylulose 5-phosphate + ribose-5-phosphate + 2.851e-06 prot_Q6C6T4 => glyceraldehyde 3-phosphate + sedoheptulose 7-phosphate in the cytoplasm. transketolase 1 (No1), encoded by YALI0E06479g.
- glyceraldehyde 3-phosphate + NAD + phosphate + 1.18708e-06 prot_Q6CCU7 => 1,3-bisphospho-D-glycerate + H+ + NADH in the cytoplasm. glyceraldehyde-3-phosphate dehydrogenase (No1), encoded by YALI0C06369g.
- 1,3-bisphospho-D-glycerate + 5.2411e-07 prot_Q6CFX7 => 2,3-bisphospho-D-glyceric acid + H+ in the cytoplasm. diphosphoglyceromutase (No1), encoded by YALI0B02728g.
- 2,3-bisphospho-D-glyceric acid + H+ + 5.2411e-07 prot_Q6CFX7 => 1,3-bisphospho-D-glycerate in the cytoplasm. diphosphoglyceromutase (reversible) (No1), encoded by YALI0B02728g.
- 1,3-bisphospho-D-glycerate + ADP + 2.8842e-07 prot_P29407 => 3-phosphoglycerate + ATP in the cytoplasm. phosphoglycerate kinase (No1), encoded by YALI0D12400g.
- 3-phosphoglycerate + NAD + 8.9318e-07 prot_Q6C284 => 3-phospho-hydroxypyruvate + H+ + NADH in the cytoplasm. phosphoglycerate dehydrogenase (No1), encoded by YALI0F09966g.
- 3-phosphoglycerate + 5.2411e-07 prot_Q6CFX7 => 2-phospho-D-glyceric acid in the cytoplasm. phosphoglycerate mutase (No1), encoded by YALI0B02728g.
- 2-phospho-D-glyceric acid + 1.2077e-06 prot_Q6C1F3 => H2O + phosphoenolpyruvate in the cytoplasm. enolase (No1), encoded by YALI0F16819g.
- H2O + phosphoenolpyruvate + 8.1531e-06 prot_Q6C1F3 => 2-phospho-D-glyceric acid in the cytoplasm. enolase (reversible) (No1), encoded by YALI0F16819g.
- 2-phospho-D-glyceric acid + 5.2411e-07 prot_Q6CFX7 => 3-phosphoglycerate in the cytoplasm. phosphoglycerate mutase (reversible) (No1), encoded by YALI0B02728g.
- 3-phosphoglycerate + ATP + 7.8468e-07 prot_P29407 => 1,3-bisphospho-D-glycerate + ADP in the cytoplasm. phosphoglycerate kinase (reversible) (No1), encoded by YALI0D12400g.
- 1,3-bisphospho-D-glycerate + H+ + NADH + 1.18708e-06 prot_Q6CCU7 => glyceraldehyde 3-phosphate + NAD + phosphate in the cytoplasm. glyceraldehyde-3-phosphate dehydrogenase (reversible) (No1), encoded by YALI0C06369g.
- glyceraldehyde 3-phosphate + sedoheptulose 7-phosphate + 2.1368e-05 prot_Q6C1K2 => D-erythrose 4-phosphate + D-fructose 6-phosphate in the cytoplasm. transaldolase (No1), encoded by YALI0F15587g.
- D-erythrose 4-phosphate + D-xylulose 5-phosphate + 2.851e-06 prot_Q6C6T4 => D-fructose 6-phosphate + glyceraldehyde 3-phosphate in the cytoplasm. transketolase 2 (No1), encoded by YALI0E06479g.
- ATP + D-fructose 6-phosphate + 7.78089e-07 prot_P59680 => ADP + D-fructose 1,6-bisphosphate + H+ in the cytoplasm. phosphofructokinase (No1), encoded by YALI0D16357g.
- D-fructose 1,6-bisphosphate + H2O + 5.6689e-05 prot_Q6CGV1 => D-fructose 6-phosphate + phosphate in the cytoplasm. fructose-bisphosphatase (No1), encoded by YALI0A15972g.
- D-fructose 6-phosphate + 4.2735e-07 prot_Q6C2I1 => D-glucose 6-phosphate in the cytoplasm. glucose-6-phosphate isomerase (reversible) (No1), encoded by YALI0F07711g.
- D-glucose 6-phosphate + 2.7778e-07 prot_Q6C2I1 => D-fructose 6-phosphate in the cytoplasm. glucose-6-phosphate isomerase (No1), encoded by YALI0F07711g.
- D-erythrose 4-phosphate + D-fructose 6-phosphate + 1.213e-05 prot_Q6C1K2 => glyceraldehyde 3-phosphate + sedoheptulose 7-phosphate in the cytoplasm. transaldolase (reversible) (No1), encoded by YALI0F15587g.
- dihydroxyacetone phosphate + glyceraldehyde 3-phosphate + 0.13889 prot_Q6C4K5 => D-fructose 1,6-bisphosphate in the cytoplasm. fructose-bisphosphate aldolase (reversible) (No1), encoded by YALI0E26004g.
- D-fructose 1,6-bisphosphate + 6.0386e-06 prot_Q6C4K5 => dihydroxyacetone phosphate + glyceraldehyde 3-phosphate in the cytoplasm. fructose-bisphosphate aldolase (No1), encoded by YALI0E26004g.
- dihydroxyacetone phosphate + 5.5556e-07 prot_Q6C2T9 => glyceraldehyde 3-phosphate in the cytoplasm. triose-phosphate isomerase (No1), encoded by YALI0F05214g.
- glyceraldehyde 3-phosphate + sedoheptulose 7-phosphate + 2.851e-06 prot_Q6C6T4 => D-xylulose 5-phosphate + ribose-5-phosphate in the cytoplasm. transketolase 1 (reversible) (No1), encoded by YALI0E06479g.
- D-xylulose 5-phosphate + 2.1368e-07 prot_Q6CC71 => D-ribulose 5-phosphate in the cytoplasm. ribulose 5-phosphate 3-epimerase (reversible) (No1), encoded by YALI0C11880g.
- D-ribulose 5-phosphate + 2.1368e-07 prot_Q6CC71 => D-xylulose 5-phosphate in the cytoplasm. ribulose 5-phosphate 3-epimerase (No1), encoded by YALI0C11880g.
- ribose-5-phosphate + 8.0749e-08 prot_Q6CFH4 => D-ribulose 5-phosphate in the cytoplasm. ribose-5-phosphate isomerase (reversible) (No1), encoded by YALI0B06941g.
- D-fructose 6-phosphate + glyceraldehyde 3-phosphate + 2.851e-06 prot_Q6C6T4 => D-erythrose 4-phosphate + D-xylulose 5-phosphate in the cytoplasm. transketolase 2 (reversible) (No1), encoded by YALI0E06479g.
- D-erythrose 4-phosphate + dihydroxyacetone phosphate + 0.13889 prot_Q6C4K5 => sedoheptulose 1,7-bisphosphate in the cytoplasm. sedoheptulose 1,7-bisphosphate D-glyceraldehyde-3-phosphate-lyase (reversible) (No1), encoded by YALI0E26004g.
- sedoheptulose 1,7-bisphosphate + 0.092593 prot_Q6C4K5 => D-erythrose 4-phosphate + dihydroxyacetone phosphate in the cytoplasm. sedoheptulose 1,7-bisphosphate D-glyceraldehyde-3-phosphate-lyase (No1), encoded by YALI0E26004g.
- D-glyceraldehyde + dihydroxyacetone phosphate + 0.13889 prot_Q6C4K5 => D-fructose 1-phosphate in the cytoplasm. D-fructose 1-phosphate D-glyceraldehyde-3-phosphate-lyase (reversible) (No1), encoded by YALI0E26004g.
- D-fructose 1-phosphate + 4.5687e-05 prot_Q6C4K5 => D-glyceraldehyde + dihydroxyacetone phosphate in the cytoplasm. D-fructose 1-phosphate D-glyceraldehyde-3-phosphate-lyase (No1), encoded by YALI0E26004g.
- sedoheptulose 1,7-bisphosphate + 6.4004e-07 prot_Q6C9Q2 => phosphate + sedoheptulose 7-phosphate in the cytoplasm. sedoheptulose bisphosphatase (No1), encoded by YALI0D09229g.
- ATP + sedoheptulose 7-phosphate + 7.78089e-07 prot_P59680 => ADP + H+ + sedoheptulose 1,7-bisphosphate in the cytoplasm. phosphofructokinase (s7p) (No1), encoded by YALI0D16357g.
- glyceraldehyde 3-phosphate + 1.6633e-08 prot_Q6C2T9 => dihydroxyacetone phosphate in the cytoplasm. triose-phosphate isomerase (reversible) (No1), encoded by YALI0F05214g.
- pmet_y000091 + 8.2268e-08 prot_Q6C682 => 6-phospho-D-gluconate + H+ in the cytoplasm. 6-phosphogluconolactonase (No2), encoded by YALI0E11671g.
- isocitrate + NADP(+) + 4.7646e-06 prot_Q6C2Y4 => 2-oxoglutarate + CO2 + NADPH in the cytoplasm. isocitrate dehydrogenase (NADP) (No1), encoded by YALI0F04095g.
- pmet_y000080 + 1.7361e-06 prot_Q6CEM7 => 5-methyltetrahydrofolate + NADP(+) in the cytoplasm. 5,10-methylenetetrahydrofolate reductase (NADPH) (No2), encoded by YALI0B14465g.
- 5,10-methylenetetrahydrofolate + H2O + L-glycine => pmet_y000502_REV in the cytoplasm. glycine hydroxymethyltransferase (reversible) (arm), encoded by YALI0D22484g or YALI0E16346g.
- 1.7581e-05 prot_Q6C859 + pmet_y000502_REV => L-serine + THF in the cytoplasm. glycine hydroxymethyltransferase (reversible) (No1), encoded by YALI0D22484g.
- L-serine + 6.9444e-05 prot_Q6C6D8 => ammonium + pyruvate in the cytoplasm. L-serine deaminase (No1), encoded by YALI0E10307g.
- 1.7581e-05 prot_Q6C5P5 + pmet_y000502_REV => L-serine + THF in the cytoplasm. glycine hydroxymethyltransferase (reversible) (No2), encoded by YALI0E16346g.
- pmet_y000502 + 1.8519e-05 prot_Q6C5P5 => 5,10-methylenetetrahydrofolate + H2O + L-glycine in the cytoplasm. glycine hydroxymethyltransferase (No2), encoded by YALI0E16346g.
- H+ + NADH + oxaloacetate + 3.2413e-08 prot_Q6C5X9 => (S)-malate + NAD in the cytoplasm. malate dehydrogenase, cytoplasmic (reversible) (No1), encoded by YALI0E14190g.
- (S)-malate + 6.0386e-07 prot_Q6CCT2 => fumarate + H2O in the cytoplasm. fumarase, cytoplasmic (reversible) (No1), encoded by YALI0C06776g.
- fumarate + H2O + 1.3603e-06 prot_Q6CCT2 => (S)-malate in the cytoplasm. fumarase, cytoplasmic (No1), encoded by YALI0C06776g.
- pmet_y000216 + 8.6266e-07 prot_Q6BZZ9 => L-glutamate + oxaloacetate in the cytoplasm. aspartate transaminase (No2), encoded by YALI0F29337g.
- 4.8393e-07 prot_Q6BZZ9 + pmet_y000216_REV => 2-oxoglutarate + L-aspartate in the cytoplasm. aspartate transaminase (reversible) (No2), encoded by YALI0F29337g.
- 1.3177e-06 prot_Q6C6Q4 + pmet_y000958 => ADP + H+ + oxaloacetate + phosphate in the cytoplasm. pyruvate carboxylase (No2), encoded by YALI0E07271g.
- pmet_y000716 + 1.7253e-06 prot_Q6C5R9 => (S)-malate + CoA + H+ in the cytoplasm. malate synthase (No2), encoded by YALI0E15708g.
- ATP + glycerone => pmet_y000354 in the cytoplasm. dihydroxyacetone kinase (arm), encoded by YALI0E20691g or YALI0F09273g.
- pmet_y000354 + 1.1564e-05 prot_Q6C564 => ADP + dihydroxyacetone phosphate + H+ in the cytoplasm. dihydroxyacetone kinase (No1), encoded by YALI0E20691g.
- pmet_y000354 + 1.1564e-05 prot_Q6C2B3 => ADP + dihydroxyacetone phosphate + H+ in the cytoplasm. dihydroxyacetone kinase (No2), encoded by YALI0F09273g.
- ATP + D-fructose + 4.4587e-06 prot_F2Z672 => ADP + D-fructose 6-phosphate + H+ in the cytoplasm. hexokinase (D-fructose:ATP) (No1), encoded by YALI0B22308g.
- ATP + D-glucose => pmet_y000534 in the cytoplasm. hexokinase (D-glucose:ATP) (arm), encoded by YALI0B22308g or YALI0E15488g.
- 0.00016633 prot_F2Z672 + pmet_y000534 => ADP + D-glucose 6-phosphate + H+ in the cytoplasm. hexokinase (D-glucose:ATP) (No1), encoded by YALI0B22308g.
- pmet_y000534 + 2.31481e-06 prot_Q6C5S9 => ADP + D-glucose 6-phosphate + H+ in the cytoplasm. hexokinase (D-glucose:ATP) (No2), encoded by YALI0E15488g.
- ATP + D-mannose + 4.4587e-06 prot_F2Z672 => ADP + D-mannose 6-phosphate + H+ in the cytoplasm. hexokinase (D-mannose:ATP) (No1), encoded by YALI0B22308g.
- isocitrate [peroxisome] + NADP(+) [peroxisome] + 4.7646e-06 prot_Q6C2Y4 [cytoplasm] => 2-oxoglutarate [peroxisome] + CO2 [peroxisome] + NADPH [peroxisome]. isocitrate dehydrogenase (NADP+), peroxisomal (No1), encoded by YALI0F04095g.
- 2-oxoglutarate + L-aspartate => pmet_y000218 in the peroxisome. aspartate transaminase (arm), encoded by YALI0B02178g or YALI0F29337g.
- 8.6266e-07 prot_Q6CFZ7 [cytoplasm] + pmet_y000218 [peroxisome] => L-glutamate [peroxisome] + oxaloacetate [peroxisome]. aspartate transaminase (No1), encoded by YALI0B02178g.
- 3-(4-hydroxyphenyl)pyruvate + L-glutamate => pmet_y001065 in the peroxisome. tyrosine transaminase (arm), encoded by YALI0B02178g or YALI0F29337g.
- 4.1459e-07 prot_Q6CFZ7 [cytoplasm] + pmet_y001065 [peroxisome] => 2-oxoglutarate [peroxisome] + L-tyrosine [peroxisome]. tyrosine transaminase (No1), encoded by YALI0B02178g.
- 2-oxoglutarate + erythro-4-hydroxy-L-glutamic acid => pmet_y000683 in the peroxisome. L-erythro-4-hydroxyglutamate:2-oxoglutarate aminotransferase (arm), encoded by YALI0B02178g or YALI0F29337g.
- 8.6266e-07 prot_Q6CFZ7 [cytoplasm] + pmet_y000683 [peroxisome] => 4-hydroxy-2-oxoglutarate [peroxisome] + L-glutamate [peroxisome]. L-erythro-4-hydroxyglutamate:2-oxoglutarate aminotransferase (No1), encoded by YALI0B02178g.
- L-glutamate + oxaloacetate => pmet_y000218_REV in the peroxisome. aspartate transaminase (reversible) (arm), encoded by YALI0B02178g or YALI0F29337g.
- 4.8393e-07 prot_Q6CFZ7 [cytoplasm] + pmet_y000218_REV [peroxisome] => 2-oxoglutarate [peroxisome] + L-aspartate [peroxisome]. aspartate transaminase (reversible) (No1), encoded by YALI0B02178g.
- 4.8393e-07 prot_Q6BZZ9 [cytoplasm] + pmet_y000218_REV [peroxisome] => 2-oxoglutarate [peroxisome] + L-aspartate [peroxisome]. aspartate transaminase (reversible) (No2), encoded by YALI0F29337g.
- 8.6266e-07 prot_Q6BZZ9 [cytoplasm] + pmet_y000683 [peroxisome] => 4-hydroxy-2-oxoglutarate [peroxisome] + L-glutamate [peroxisome]. L-erythro-4-hydroxyglutamate:2-oxoglutarate aminotransferase (No2), encoded by YALI0F29337g.
- 4.1459e-07 prot_Q6BZZ9 [cytoplasm] + pmet_y001065 [peroxisome] => 2-oxoglutarate [peroxisome] + L-tyrosine [peroxisome]. tyrosine transaminase (No2), encoded by YALI0F29337g.
- acetyl-CoA [peroxisome] + H2O [peroxisome] + oxaloacetate [peroxisome] + 9.2902e-06 prot_Q6C793 [cytoplasm] => CoA [peroxisome] + H+ [peroxisome] + citrate [peroxisome]. citrate synthase, peroxisomal (No1), encoded by YALI0E02684g.
- H+ + NADH + oxaloacetate => pmet_y000715_REV in the peroxisome. malate dehydrogenase, peroxisomal (reversible) (arm), encoded by YALI0D16753g or YALI0E14190g.
- 3.2413e-08 prot_Q6C8V3 [cytoplasm] + pmet_y000715_REV [peroxisome] => (S)-malate [peroxisome] + NAD [peroxisome]. malate dehydrogenase, peroxisomal (reversible) (No1), encoded by YALI0D16753g.
- (S)-malate + NAD => pmet_y000715 in the peroxisome. malate dehydrogenase, peroxisomal (arm), encoded by YALI0D16753g or YALI0E14190g.
- 1.5432e-05 prot_Q6C8V3 [cytoplasm] + pmet_y000715 [peroxisome] => H+ [peroxisome] + NADH [peroxisome] + oxaloacetate [peroxisome]. malate dehydrogenase, peroxisomal (No1), encoded by YALI0D16753g.
- 1.5432e-05 prot_Q6C5X9 [cytoplasm] + pmet_y000715 [peroxisome] => H+ [peroxisome] + NADH [peroxisome] + oxaloacetate [peroxisome]. malate dehydrogenase, peroxisomal (No2), encoded by YALI0E14190g.
- 3.2413e-08 prot_Q6C5X9 [cytoplasm] + pmet_y000715_REV [peroxisome] => (S)-malate [peroxisome] + NAD [peroxisome]. malate dehydrogenase, peroxisomal (reversible) (No2), encoded by YALI0E14190g.
- 8.6266e-07 prot_Q6BZZ9 [cytoplasm] + pmet_y000218 [peroxisome] => L-glutamate [peroxisome] + oxaloacetate [peroxisome]. aspartate transaminase (No2), encoded by YALI0F29337g.
- L-threonine + 2.6455e-05 prot_Q6C6D8 => 2-oxobutanoate + ammonium in the cytoplasm. L-threonine deaminase (No1), encoded by YALI0E10307g.
- L-threonine [mitochondrion] + 9.6787e-07 prot_Q6CAI4 [cytoplasm] => 2-oxobutanoate [mitochondrion] + ammonium [mitochondrion]. L-threonine deaminase (No1), encoded by YALI0D02497g.
- acetyl-CoA + glyoxylate + H2O => pmet_y000717 in the peroxisome. malate synthase (arm), encoded by YALI0D19140g or YALI0E15708g.
- 1.7253e-06 prot_Q6C8J4 [cytoplasm] + pmet_y000717 [peroxisome] => (S)-malate [peroxisome] + CoA [peroxisome] + H+ [peroxisome]. malate synthase (No1), encoded by YALI0D19140g.
- 1.7253e-06 prot_Q6C5R9 [cytoplasm] + pmet_y000717 [peroxisome] => (S)-malate [peroxisome] + CoA [peroxisome] + H+ [peroxisome]. malate synthase (No2), encoded by YALI0E15708g.
- (2S,3R)-3-hydroxybutane-1,2,3-tricarboxylic acid => pmet_y000734 in the mitochondrion. methylisocitrate lyase (arm), encoded by YALI0C16885g or YALI0F31999g.
- 1.1261e-05 prot_P41555 [cytoplasm] + pmet_y000734 [mitochondrion] => pyruvate [mitochondrion] + succinate [mitochondrion]. methylisocitrate lyase (No1), encoded by YALI0C16885g.
- 7.8914e-05 prot_Q6BZP5 [cytoplasm] + pmet_y000734 [mitochondrion] => pyruvate [mitochondrion] + succinate [mitochondrion]. methylisocitrate lyase (No2), encoded by YALI0F31999g.
- methanethiol + O-acetyl-L-homoserine + 1.2801e-07 prot_Q6C7U9 => acetate + H+ + L-methionine in the cytoplasm. O-acetylhomoserine (thiol)-lyase (No1), encoded by YALI0D25168g.
- hydrogen sulfide + O-acetyl-L-homoserine + 2.3148e-05 prot_Q6C7U9 => acetate + H+ + L-homocysteine in the cytoplasm. O-acetylhomoserine (thiol)-lyase (No1), encoded by YALI0D25168g.
- 5,10-methenyl-THF [mitochondrion] + H2O [mitochondrion] + 3.0899e-07 prot_Q6C340 [cytoplasm] + 3.0899e-07 prot_Q6C7J7 [cytoplasm] + 3.0899e-07 prot_Q6C8C6 [cytoplasm] + 3.0899e-07 prot_Q6CHE0 [cytoplasm] => 5-formyltetrahydrofolic acid [mitochondrion] + H+ [mitochondrion]. tetrahydrofolate aminomethyltransferase (No1), encoded by YALI0E00242g and YALI0F02849g and YALI0D20768g and YALI0A09856g.
- glyoxylate + L-alanine + 2.1204e-06 prot_Q6C5N1 => L-glycine + pyruvate in the cytoplasm. alanine glyoxylate aminotransferase (No1), encoded by YALI0E16643g.
- citrate => pmet_y000303 in the cytoplasm. citrate to cis-aconitate(3-), cytoplasmic (arm), encoded by YALI0D09361g or YALI0E14949g.
- 5.2411e-05 prot_Q6C9P6 + pmet_y000303 => cis-aconitate + H2O in the cytoplasm. citrate to cis-aconitate(3-), cytoplasmic (No1), encoded by YALI0D09361g.
- cis-aconitate + H2O => pmet_y002305 in the cytoplasm. cis-aconitate(3-) to isocitrate (arm), encoded by YALI0D09361g or YALI0E14949g.
- 8.4175e-05 prot_Q6C9P6 + pmet_y002305 => isocitrate in the cytoplasm. cis-aconitate(3-) to isocitrate (No1), encoded by YALI0D09361g.
- isocitrate => pmet_y000662 in the cytoplasm. isocitrate lyase (arm), encoded by YALI0C16885g or YALI0F31999g.
- pmet_y000662 + 3.2951e-05 prot_P41555 => glyoxylate + succinate in the cytoplasm. isocitrate lyase (No1), encoded by YALI0C16885g.
- pmet_y000662 + 7.8914e-05 prot_Q6BZP5 => glyoxylate + succinate in the cytoplasm. isocitrate lyase (No2), encoded by YALI0F31999g.
- isocitrate => pmet_y002305_REV in the cytoplasm. cis-aconitate(3-) to isocitrate (reversible) (arm), encoded by YALI0D09361g or YALI0E14949g.
- 0.00025253 prot_Q6C9P6 + pmet_y002305_REV => cis-aconitate + H2O in the cytoplasm. cis-aconitate(3-) to isocitrate (reversible) (No1), encoded by YALI0D09361g.
- cis-aconitate + H2O => pmet_y000303_REV in the cytoplasm. citrate to cis-aconitate(3-), cytoplasmic (reversible) (arm), encoded by YALI0D09361g or YALI0E14949g.
- 8.4175e-05 prot_Q6C9P6 + pmet_y000303_REV => citrate in the cytoplasm. citrate to cis-aconitate(3-), cytoplasmic (reversible) (No1), encoded by YALI0D09361g.
- 8.4175e-05 prot_Q6C5V2 + pmet_y000303_REV => citrate in the cytoplasm. citrate to cis-aconitate(3-), cytoplasmic (reversible) (No2), encoded by YALI0E14949g.
- 0.00025253 prot_Q6C5V2 + pmet_y002305_REV => cis-aconitate + H2O in the cytoplasm. cis-aconitate(3-) to isocitrate (reversible) (No2), encoded by YALI0E14949g.
- 8.4175e-05 prot_Q6C5V2 + pmet_y002305 => isocitrate in the cytoplasm. cis-aconitate(3-) to isocitrate (No2), encoded by YALI0E14949g.
- 5.2411e-05 prot_Q6C5V2 + pmet_y000303 => cis-aconitate + H2O in the cytoplasm. citrate to cis-aconitate(3-), cytoplasmic (No2), encoded by YALI0E14949g.
- formaldehyde + glutathione + NAD + 0.00021701 prot_Q6C297 => H+ + NADH + S-formylglutathione in the cytoplasm. formaldehyde dehydrogenase (No1), encoded by YALI0F09603g.
- H2O + S-formylglutathione + 9.7466e-06 prot_Q6CBB1 => formate + glutathione + H+ in the cytoplasm. S-formylglutathione hydralase (No1), encoded by YALI0C20405g.
- formate + NAD => pmet_y000445 in the cytoplasm. formate dehydrogenase (arm), encoded by YALI0A12353g or YALI0B19976g or YALI0B22506g or YALI0C08074g or YALI0C14344g or YALI0E14256g or YALI0E15840g or YALI0F13937g or YALI0F15983g or YALI0F28765g.
- pmet_y000445 + 4.9603e-05 prot_Q6CH50 => CO2 + NADH in the cytoplasm. formate dehydrogenase (No1), encoded by YALI0A12353g.
- pmet_y000445 + 4.9603e-05 prot_Q6CDZ5 => CO2 + NADH in the cytoplasm. formate dehydrogenase (No2), encoded by YALI0B19976g.
- pmet_y000445 + 4.9603e-05 prot_Q6CDN8 => CO2 + NADH in the cytoplasm. formate dehydrogenase (No3), encoded by YALI0B22506g.
- pmet_y000445 + 4.9603e-05 prot_Q6CCN0 => CO2 + NADH in the cytoplasm. formate dehydrogenase (No4), encoded by YALI0C08074g.
- pmet_y000445 + 4.9603e-05 prot_Q6CBY8 => CO2 + NADH in the cytoplasm. formate dehydrogenase (No5), encoded by YALI0C14344g.
- pmet_y000445 + 4.9603e-05 prot_Q6C5X6 => CO2 + NADH in the cytoplasm. formate dehydrogenase (No6), encoded by YALI0E14256g.
- pmet_y000445 + 4.9603e-05 prot_Q6C5R4 => CO2 + NADH in the cytoplasm. formate dehydrogenase (No7), encoded by YALI0E15840g.
- pmet_y000445 + 4.9603e-05 prot_Q6C1S2 => CO2 + NADH in the cytoplasm. formate dehydrogenase (No8), encoded by YALI0F13937g.
- pmet_y000445 + 4.9603e-05 prot_Q6C1I4 => CO2 + NADH in the cytoplasm. formate dehydrogenase (No9), encoded by YALI0F15983g.
- pmet_y000445 + 4.9603e-05 prot_Q6C009 => CO2 + NADH in the cytoplasm. formate dehydrogenase (No10), encoded by YALI0F28765g.
- formate + glutathione + H+ + 2.3946e-06 prot_Q6CBB1 => H2O + S-formylglutathione in the cytoplasm. S-formylglutathione hydralase (reversible) (No1), encoded by YALI0C20405g.
- ATP [mitochondrion] + CoA [mitochondrion] + itaconate [mitochondrion] + 4.7241e-06 prot_Q6C4S9 [cytoplasm] + 4.7241e-06 prot_Q6CA97 [cytoplasm] => ADP [mitochondrion] + itaconyl-CoA [mitochondrion] + phosphate [mitochondrion]. itaconate-CoA ligase (ADP-forming) (No1), encoded by YALI0D04741g and YALI0E24013g.
- ADP [mitochondrion] + itaconyl-CoA [mitochondrion] + phosphate [mitochondrion] + 1.2626e-05 prot_Q6C4S9 [cytoplasm] + 1.2626e-05 prot_Q6CA97 [cytoplasm] => ATP [mitochondrion] + CoA [mitochondrion] + itaconate [mitochondrion]. itaconate-CoA ligase (ADP-forming) (reversible) (No1), encoded by YALI0D04741g and YALI0E24013g.